Chorismate biosynthesis in BD1-7 clade bacterium

Class: Metabolic intermediate biosynthesis. Proteins placed by automatic annotation (unreviewed entries).

Sub-pathway: chorismate from D-erythrose 4-phosphate and phosphoenolpyruvate
Step 1 of 7: 3-deoxy-7-phosphoheptulonate synthase (EC 2.5.1.54). Genes: aroF (OPDIPICF_02154, A0A5S9QLE7)
  D-erythrose 4-phosphate + phosphoenolpyruvate + H2O = 7-phospho-2-dehydro-3-deoxy-D-arabino-heptonate + phosphate [RHEA:14717]
Step 2 of 7: 3-dehydroquinate synthase (EC 4.2.3.4). Genes: aroB_2 (OPDIPICF_01611, A0A5S9QAD6)
  7-phospho-2-dehydro-3-deoxy-D-arabino-heptonate = 3-dehydroquinate + phosphate [RHEA:21968]
Step 3 of 7: 3-dehydroquinate dehydratase (EC 4.2.1.10). Genes: aroQ1 (OPDIPICF_01594, A0A5S9Q8N9)
  3-dehydroquinate = 3-dehydroshikimate + H2O [RHEA:21096]
Step 4 of 7: shikimate dehydrogenase (NADP(+)) (EC 1.1.1.25). Genes: hemF (OPDIPICF_01881, A0A5S9QGS8)
  shikimate + NADP(+) = 3-dehydroshikimate + NADPH + H(+) [RHEA:17737]
Step 5 of 7: shikimate kinase (EC 2.7.1.71). Genes: aroK (OPDIPICF_01612, A0A5S9Q8Z0)
  shikimate + ATP = 3-phosphoshikimate + ADP + H(+) [RHEA:13121]
Step 6 of 7: 3-phosphoshikimate 1-carboxyvinyltransferase (EC 2.5.1.19). Genes: aroA (OPDIPICF_04329, A0A5S9PAP0)
  3-phosphoshikimate + phosphoenolpyruvate = 5-O-(1-carboxyvinyl)-3-phosphoshikimate + phosphate [RHEA:21256]
Step 7 of 7: chorismate synthase (EC 4.2.3.5). Genes: aroC (OPDIPICF_02202, A0A5S9QJE7)
  5-O-(1-carboxyvinyl)-3-phosphoshikimate = chorismate + phosphate [RHEA:21020]
